Organism: Anacardium occidentale
Source: CashewCyc enzyme list, placed on PMN pathways by enzyme name (computationally predicted pathway/genome database)

Steps:
1. NAD+ + NADPH <=> NADH + NADP+ (EC 1.6.1.2, 1.6.1.1, 1.6.1.3)
   no enzyme is linked to this step in the database
   follows step 3
2. NAD+ + ATP => H+ + NADP+ + ADP (EC 2.7.1, 2.7.1.23)
   enzyme: NAD kinase, encoded by Anaoc.0020s0479, Anaoc.0009s0995, Anaoc.0660s0018, Anaoc.0010s0710, Anaoc.0005s0689
   follows step 3
3. NADP+ + H2O => NAD+ + phosphate (EC 3.1.3.108; location: periplasm (sensu Gram-negative Bacteria), cytosol)
   no enzyme is linked to this step in the database
   follows step 1
4. 4 H+ [out] + NAD+ [in] + a ubiquinol <=> 5 H+ [in] + NADH [in] + a ubiquinone (EC 7.1.1.2; location: inner membrane (sensu Gram-negative Bacteria))
   enzyme: NADH:ubiquinone oxidoreductase (H+-transporting), encoded by Anaoc.0010s0688, Anaoc.0586s0009, Anaoc.0009s0348, Anaoc.0020s0741, Anaoc.0020s0027, Anaoc.0014s1259, Anaoc.0017s0754, Anaoc.0017s0513, Anaoc.0017s0674, Anaoc.0007s1640, Anaoc.0009s0381, Anaoc.0017s0219, Anaoc.0008s1333, Anaoc.0851s0003, Anaoc.0007s0067, Anaoc.0008s1462, Anaoc.1119s0002, Anaoc.0003s1541, Anaoc.0003s1856, Anaoc.0003s0240, Anaoc.0003s0268, Anaoc.0001s0177, Anaoc.0003s1660, Anaoc.0002s0150, Anaoc.0002s1126, Anaoc.0002s0783, Anaoc.0003s1658, Anaoc.0001s0968, Anaoc.0001s1526, Anaoc.0583s0023, Anaoc.0006s1036, Anaoc.0002s0800, Anaoc.0012s0849, Anaoc.0003s1656, Anaoc.0002s0636, Anaoc.0004s0466, Anaoc.0006s1319, Anaoc.0006s0015, Anaoc.0861s0002, Anaoc.0997s0006, Anaoc.0006s1322, Anaoc.0006s1461, Anaoc.0582s0027, Anaoc.0924s0002, Anaoc.0019s0870, Anaoc.0011s0439, Anaoc.0016s0738, Anaoc.0019s0268, Anaoc.0018s0493, Anaoc.0018s0502, Anaoc.0011s0434, Anaoc.0001s0984, Anaoc.0141s0005, Anaoc.0797s0009, Anaoc.0797s0010, Anaoc.0016s0851, Anaoc.0016s1469, Anaoc.0777s0002, Anaoc.0010s0469, Anaoc.0016s0863, Anaoc.0010s0467, Anaoc.1554s0002, Anaoc.0013s0437, Anaoc.0015s0737, Anaoc.0016s0984, Anaoc.0004s0894, Anaoc.0010s0129, Anaoc.0016s0865, Anaoc.0016s0052, Anaoc.0016s1419, Anaoc.0010s0470, Anaoc.0010s1188, Anaoc.0010s0468, Anaoc.0005s0279, Anaoc.0010s0394, Anaoc.0010s0509, Anaoc.0005s1515, Anaoc.0010s0464, Anaoc.0589s0009
   enzyme: NADH:ubiquinone oxidoreductase, encoded by Anaoc.0007s1126, Anaoc.0014s0522, Anaoc.0017s0756, Anaoc.0017s0755, Anaoc.0007s1109, Anaoc.0840s0009, Anaoc.0016s0503, Anaoc.1586s0001, Anaoc.0016s0521, Anaoc.0010s1142, Anaoc.0005s1063, Anaoc.0005s0501
5. NADH + ATP => H+ + NADPH + ADP (EC 2.7.1, 2.7.1.86)
   no enzyme is linked to this step in the database
   follows step 6
6. NADPH + H2O => NADH + phosphate (EC 3.1.3)
   no enzyme is linked to this step in the database
   follows step 4

Genes (96): Anaoc.0020s0479, Anaoc.0009s0995, Anaoc.0660s0018, Anaoc.0010s0710, Anaoc.0005s0689, Anaoc.0010s0688, Anaoc.0586s0009, Anaoc.0009s0348, Anaoc.0020s0741, Anaoc.0007s1126, Anaoc.0020s0027, Anaoc.0014s1259, Anaoc.0017s0754, Anaoc.0014s0522, Anaoc.0017s0513, Anaoc.0017s0674, Anaoc.0017s0756, Anaoc.0007s1640, Anaoc.0009s0381, Anaoc.0017s0755, Anaoc.0017s0219, Anaoc.0007s1109, Anaoc.0008s1333, Anaoc.0851s0003, Anaoc.0007s0067, Anaoc.0008s1462, Anaoc.1119s0002, Anaoc.0003s1541, Anaoc.0003s1856, Anaoc.0003s0240, Anaoc.0003s0268, Anaoc.0001s0177, Anaoc.0003s1660, Anaoc.0002s0150, Anaoc.0002s1126, Anaoc.0002s0783, Anaoc.0003s1658, Anaoc.0001s0968, Anaoc.0001s1526, Anaoc.0583s0023, Anaoc.0006s1036, Anaoc.0002s0800, Anaoc.0012s0849, Anaoc.0003s1656, Anaoc.0002s0636, Anaoc.0004s0466, Anaoc.0006s1319, Anaoc.0006s0015, Anaoc.0840s0009, Anaoc.0861s0002, Anaoc.0997s0006, Anaoc.0006s1322, Anaoc.0006s1461, Anaoc.0582s0027, Anaoc.0924s0002, Anaoc.0019s0870, Anaoc.0011s0439, Anaoc.0016s0503, Anaoc.0016s0738, Anaoc.0019s0268, Anaoc.0018s0493, Anaoc.0018s0502, Anaoc.0011s0434, Anaoc.0001s0984, Anaoc.0141s0005, Anaoc.0797s0009, Anaoc.0797s0010, Anaoc.0016s0851, Anaoc.0016s1469, Anaoc.0777s0002, Anaoc.1586s0001, Anaoc.0010s0469, Anaoc.0016s0521, Anaoc.0016s0863, Anaoc.0010s0467, Anaoc.1554s0002, Anaoc.0010s1142, Anaoc.0013s0437, Anaoc.0015s0737, Anaoc.0016s0984, Anaoc.0004s0894, Anaoc.0010s0129, Anaoc.0016s0865, Anaoc.0016s0052, Anaoc.0016s1419, Anaoc.0010s0470, Anaoc.0010s1188, Anaoc.0010s0468, Anaoc.0005s0279, Anaoc.0010s0394, Anaoc.0010s0509, Anaoc.0005s1063, Anaoc.0005s1515, Anaoc.0005s0501, Anaoc.0010s0464, Anaoc.0589s0009

The pathway described above is: NAD/NADH phosphorylation and dephosphorylation

Identifier: PWY-5083
Pathway class: NAD Metabolism
Linked pathways: NAD+ -> NAD de novo biosynthesis I (from aspartate)
Evidence in the reference record: computational

Summary (from the reference record of this pathway):
General Background The pyridine nucleotides coenzymes NAD and NADP are omnipresent in all living organisms and are involved in a vast amount of reactions with an enormous variety of corresponding enzymes (>17% of all classified enzymes). The majority of these enzymes exhibit absolute stereospecificity, and use the coenzymes as acceptors for a hydride ion (H-) or an equivalent thereof originating from the reaction substrate. In most cases there is a specific interaction between the enzyme and the coenzyme, causing a change in the coenzyme stereochemistry. Based on this fact the pyridine nucleotide coenzymes are sometimes referred to as "cosubstrates" [PMID 3157549]. The dynamics and regulative aspects of both phosphorylation and desphosphorylation of NAD and NADH are not well understood. Whereas the importance of e.g. NAD(H) and NADP(H) is obvious through their close involvement in energy metabolism and reductive biosynthesis, their interconversion and the role of some of the participating enzymes requires further research. About This Pathway NAD kinases are found in all organisms indicating a crucial role for this enzyme. The enzymes have been discussed in the context of maintaining a physiological balance of reactive oxygen species (ROS) generated in mitochondria [PMID 15247403], where significant changes in the NADP+/NAD+ ratio arte observed upon oxidative stress [PMID 11337409]. On the other side a novel NADH kinase has been identified in Arabidopsis which is not associated with mitochondria and related metabolic processes. This NADH kinase has been discussed in connection with an increased metabolic flexibility of nicotinamide metabolism by uncoupling NADP+ synthesis from the redox status of the corresponding pool. However, further research is required to precisely describe its physiological role in the cell [PMID 15347288]. The interconversion of NAD+ to NAD(H) can be performed by two enzymes that are included in this pathway, the NAD(P) transhydrogenase (E.C. 1.6.1.1) where another pyridine nucleotide redox carrier is the acceptor of the hydride ion [PMID 10548498], and the NADH-ubiquinone oxidoreductase (E.C. 1.6.5.3), (also referred to as complex I), which couples oxidation of NAD(H) to the reduction of ubiquinone (and vice versa) [PMID 12837548]. The hydrolysis of NADP and NADPH in plants is carried out by corresponding phosphatases in dependence on the plant developmental stages and metabolic requirements. The NADP phosphatase activity correlates with the dormancy state of Avena sativa caryopses being involved in the maintenance of steady ratios of NADP and NADPH during seed imbibition, in spite of likewise increased NAD kinase activities [PMID 10944152]. While all of the processes and reactions mentioned so far are universal, the last two enzymes in this pathway have been described only in certain eukaryotic organisms. NADH kinase has been described only in green plants and several yeast species [PMID 15347288, 642063, 642066], and NADPH phosphatase was described only in Zea mays [PMID 16658848].
